Tetrahydrofolate interconversion in Sulfurimonas denitrificans DSM 1251

Class: One-carbon metabolism. Proteins placed by automatic annotation (unreviewed entries).

Member: methylenetetrahydrofolate reductase (NADH) (EC 1.5.1.54); methylenetetrahydrofolate reductase [NAD(P)H] (EC 1.5.1.20). Genes: Suden_1666 (Q30PY8)
  (6S)-5-methyl-5,6,7,8-tetrahydrofolate + NAD(+) = (6R)-5,10-methylene-5,6,7,8-tetrahydrofolate + NADH + H(+) [RHEA:19821]
